# Protein translocation > endoplasmic reticulum > co-translational insertion system

Organism: Aquilegia oxysepala
Source: MapMan bin assignment (PLAZA 5.0)

Protein translocation > endoplasmic reticulum > co-translational insertion system > SRP (signal recognition particle) complex (11):
Aqoxy6G02120, Aqoxy3G00613, Aqoxy5G01090, Aqoxy5G03557, Aqoxy2G01813, Aqoxy7G01239, Aqoxy2G03557, Aqoxy4G00231, Aqoxy6G02118, Aqoxy7G00828, Aqoxy6G02119

Protein translocation > endoplasmic reticulum > co-translational insertion system > SRP (signal recognition particle) receptor complex (4):
Aqoxy6G00029, Aqoxy3G02300, Aqoxy1G00970, Aqoxy3G02886

Protein translocation > endoplasmic reticulum > co-translational insertion system > Sec61 subcomplex (11):
Aqoxy4G01805 Aqoxy1G01985 Aqoxy1G01827 Aqoxy4G03243 Aqoxy7G03944 Aqoxy7G01342 Aqoxy5G01101 Aqoxy1G01984 Aqoxy3G01566 Aqoxy5G00754 Aqoxy408s002

Protein translocation > endoplasmic reticulum > co-translational insertion system > accessory component Sec62 (1):
Aqoxy1G00284

Protein translocation > endoplasmic reticulum > co-translational insertion system > accessory component Sec63 (2):
Aqoxy1G00557, Aqoxy3G00494

Protein translocation > endoplasmic reticulum > co-translational insertion system > accessory component TPR7 (1):
Aqoxy1G00601

Identifier: 23.3.1
Parent bin: Protein translocation > endoplasmic reticulum
Child terms with annotated genes: Protein translocation > endoplasmic reticulum > co-translational insertion system > SRP (signal recognition particle) complex (11); Protein translocation > endoplasmic reticulum > co-translational insertion system > SRP (signal recognition particle) receptor complex (4); Protein translocation > endoplasmic reticulum > co-translational insertion system > Sec61 subcomplex (11); Protein translocation > endoplasmic reticulum > co-translational insertion system > accessory component Sec62 (1); Protein translocation > endoplasmic reticulum > co-translational insertion system > accessory component Sec63 (2); Protein translocation > endoplasmic reticulum > co-translational insertion system > accessory component TPR7 (1)
